Organism: Pluralibacter gergoviae FB2, genome GCF_000757785.1 (Gammaproteobacteria); 2 of 2 orthologous groups of one pathway present.

- AdhE, Succinate-semialdehyde dehydrogenase (COG1012; EC 1.2.1.16): LG71_RS02145 (WP_043081061.1, 512 aa), LG71_RS03760 (WP_043081346.1, 501 aa), LG71_RS05860 (WP_043081741.1, 482 aa), LG71_RS06550 (WP_023102500.1, 463 aa), LG71_RS08885 (WP_043082165.1, 506 aa), LG71_RS11660 (WP_043086460.1, 472 aa), LG71_RS12020 (WP_043082800.1, 484 aa), LG71_RS13045 (WP_043083041.1, 498 aa), LG71_RS14850 (WP_043083530.1, 891 aa), LG71_RS15855 (WP_043083796.1, 435 aa), LG71_RS16425 (WP_043083954.1, 461 aa), LG71_RS17115 (WP_043084137.1, 498 aa), LG71_RS17160 (WP_043084146.1, 477 aa), LG71_RS17185 (WP_043086625.1, 474 aa), LG71_RS17495 (WP_043084244.1, 679 aa), LG71_RS17525 (WP_043084250.1, 499 aa), LG71_RS18030 (WP_043084396.1, 492 aa), LG71_RS20880 (WP_043085173.1, 496 aa), LG71_RS21560 (WP_043085350.1, 490 aa), LG71_RS24760 (WP_043086184.1, 457 aa), LG71_RS24855 (WP_043086213.1, 535 aa), LG71_RS24900 (WP_043086229.1, 488 aa)
  (1) succinate semialdehyde + NADP(+) + H2O = succinate + NADPH + 2 H(+). (2) succinate semialdehyde + NAD(+) + H2O = succinate + NADH + 2 H(+)
- PutA, Proline dehydrogenase (COG0506; EC 1.5.5.2): LG71_RS18805 (WP_043084622.1, 1320 aa)
  L-proline + a quinone = (S)-1-pyrroline-5-carboxylate + a quinol + H(+)

Pathway or system: Proline degradation.
